A KEGG organism pathway
Organism: Mercenaria mercenaria (northern quahog) (Eukaryotes > Animals > other Protostomes > Mollusks)
Genes are placed on KEGG's reference pathway by orthology. The organism may not use every step.

Genes
- 123523386: lysosomal acid glucosylceramidase-like [K01201; EC 3.2.1.45]
- 123524672: lysosomal acid glucosylceramidase-like [K01201; EC 3.2.1.45]
- 123524673: lysosomal acid glucosylceramidase-like [K01201; EC 3.2.1.45]
- 123524675: lysosomal acid glucosylceramidase-like [K01201; EC 3.2.1.45]
- 123528967: furin-like isoform X1 [K01349; EC 3.4.21.75]
- 123566363: furin-like protease kpc-1 isoform X1 [K01349; EC 3.4.21.75]
- 123534318: bleomycin hydrolase [K01372; EC 3.4.22.40]
- 123529064: histidine ammonia-lyase-like isoform X1 [K01745; EC 4.3.1.3]
- 123561617: serine/threonine-protein phosphatase 2A 65 kDa regulatory subunit A alpha isoform-like [K03456]
- 123547328: serine/threonine-protein phosphatase 2A 55 kDa regulatory subunit B alpha isoform-like isoform X1 [K04354]
- 123563233: serine/threonine-protein phosphatase 2A catalytic subunit beta isoform [K04382; EC 3.1.3.16]
- 123549141: 3-dehydrosphinganine reductase [K04708; EC 1.1.1.102]
- 123548745: annulin-like [K05619; EC 2.3.2.13]
- 123549262: protein-glutamine gamma-glutamyltransferase K-like [K05619; EC 2.3.2.13]
- 123555951: annulin-like isoform X1 [K05619; EC 2.3.2.13]
- 123541928: tight junction protein 1 [K05701]
- 123534410: claudin-18-like [K06087]
- 123535143: putative claudin-24 [K06087]
- 123556402: uncharacterized protein LOC123556402 [K06087]
- 123559554: uncharacterized protein LOC123559554 [K06087]
- 123559697: uncharacterized protein LOC123559697 [K06087]
- 123560485: uncharacterized protein LOC123560485 [K06087]
- 123561531: uncharacterized protein LOC123561531 [K06087]
- 123561539: uncharacterized protein LOC123561539 [K06087]
- 123553762: collagen alpha-2(IV) chain-like isoform X1 [K06237]
- 123553763: collagen alpha-2(IV) chain-like [K06237]
- 123525515: laminin, alpha 3/5 [K06240]
- 123543032: LOW QUALITY PROTEIN: tryptase-2-like [K08664; EC 3.4.21.-]
- 123550176: long-chain fatty acid transport protein 4-like [K08745; EC 6.2.1.-]
- 123524388: elongation of very long chain fatty acids protein 4-like [K10249; EC 2.3.1.199]
- 123537141: elongation of very long chain fatty acids protein 4-like isoform X1 [K10249; EC 2.3.1.199]
- 123537142: elongation of very long chain fatty acids protein 4-like [K10249; EC 2.3.1.199]
- 123547757: elongation of very long chain fatty acids protein 4-like [K10249; EC 2.3.1.199]
- 123537945: dystonin [K10382]
- 123543336: serine/threonine-protein phosphatase 2A regulatory subunit B'' subunit gamma-like isoform X1 [K11583]
- 123555040: serine/threonine-protein phosphatase 2A regulatory subunit B'' subunit beta-like isoform X4 [K11583]
- 123530532: serine/threonine-protein phosphatase 2A 56 kDa regulatory subunit epsilon isoform-like isoform X1 [K11584]
- 123535807: serine/threonine-protein phosphatase 2A 56 kDa regulatory subunit gamma isoform-like isoform X1 [K11584]
- 123549481: abhydrolase domain-containing protein 5 [K13699; EC 2.3.1.51]
- 128559002: non-lysosomal glucosylceramidase [K17108; EC 3.2.1.45]
- 123541244: polyunsaturated fatty acid 5-lipoxygenase-like [K18684; EC 4.2.1.152, 5.4.4.7]
- 123532589: very-long-chain ceramide synthase / ultra-long-chain ceramide synthase [K24622; EC 2.3.1.297, 2.3.1.298]
- 123527391: kazrin [K28344]

This pathway is Cornified envelope formation - Mercenaria mercenaria (northern quahog).
KEGG pathway mmer04382
Class: Organismal Systems > Development and regeneration
